Serine biosynthesis in Stella humosa ATCC 43930

Genome GCF_006738645.1 (Alphaproteobacteria); 4 of 4 orthologous groups present.

- SerA, Phosphoglycerate dehydrogenase (COG0111; EC 1.1.1.95): STVA_RS00515 (WP_123690042.1, 525 aa), STVA_RS02165 (WP_123694639.1, 351 aa), STVA_RS07955 (WP_123689150.1, 330 aa), STVA_RS07960 (WP_123689149.1, 330 aa), STVA_RS08390 (WP_123689079.1, 327 aa), STVA_RS10825 (WP_197735841.1, 308 aa), STVA_RS11920 (WP_123688167.1, 334 aa), STVA_RS12450 (WP_123688260.1, 347 aa), STVA_RS16825 (WP_123695280.1, 347 aa), STVA_RS17000 (WP_123695341.1, 321 aa), STVA_RS19905 (WP_123695709.1, 328 aa), STVA_RS22835 (WP_245978422.1, 312 aa), STVA_RS25260 (WP_123690848.1, 310 aa)
- SerC, Phosphoserine aminotransferase (COG1932; EC 2.6.1.52): STVA_RS00520 (WP_123690041.1, 386 aa)
- SerB, Phosphoserine phosphatase (COG0560; EC 3.1.3.3): STVA_RS15470 (WP_123694797.1, 299 aa)
- GlyA, Glycine/serine hydroxymethyltransferase (COG0112; EC 2.1.2.1): STVA_RS12095 (WP_123688195.1, 427 aa)
